Organism: Secale cereale
Source: MapMan bin assignment (PLAZA 5.0)

Genes assigned to this bin (1):
- GWHGASIY001992

MapMan bin: RNA biosynthesis > RNA polymerase II-dependent transcription > transcription co-activation > MEDIATOR complex > tail module > component MED16
Identifier: 15.3.4.4.3.6
Parent bin: RNA biosynthesis > RNA polymerase II-dependent transcription > transcription co-activation > MEDIATOR complex > tail module
